Organism: Flavobacterium album. Proteins placed by automatic annotation (unreviewed entries).

Sub-pathway: (S)-malate from fumarate
Step 1 of 1: fumarate hydratase (EC 4.2.1.2). Genes: fumC (HYN59_10655, A0A2S1QYU0)
  (S)-malate = fumarate + H2O [RHEA:12460]

Sub-pathway: oxaloacetate from (S)-malate (quinone route)
Step 1 of 1: malate dehydrogenase (quinone) (EC 1.1.5.4). Genes: mqo (HYN59_17455, A0A2S1R2E2)
  (S)-malate + a quinone = a quinol + oxaloacetate [RHEA:46012]

Sub-pathway: isocitrate from oxaloacetate
Step 1 of 2: citrate synthase (unknown stereospecificity) (EC 2.3.3.16); citrate (Si)-synthase (EC 2.3.3.1). Genes: gltA (HYN59_01030, A0A2S1QU43)
  oxaloacetate + acetyl-CoA + H2O = citrate + CoA + H(+) [RHEA:16845]
Step 2 of 2: aconitate hydratase (EC 4.2.1.3). Genes: HYN59_09110 (A0A2S1QXX8)
  citrate = D-threo-isocitrate [RHEA:10336]

Sub-pathway: succinate from succinyl-CoA (ligase route)
Step 1 of 1: succinate--CoA ligase (ADP-forming) (EC 6.2.1.5); succinate--CoA ligase (GDP-forming) (EC 6.2.1.4). Genes: sucD (HYN59_12345, A0A2S1QZK5), sucC (HYN59_14070, A0A2S1R0M1)
  succinate + ATP + CoA = succinyl-CoA + ADP + phosphate [RHEA:17661]
  GTP + succinate + CoA = succinyl-CoA + GDP + phosphate [RHEA:22120]

Pathway: tricarboxylic acid cycle (carbohydrate metabolism) in Flavobacterium album.
